Organism: Lupinus albus
Source: MapMan bin assignment (PLAZA 5.0)

Genes assigned to this bin (2):
- Lalb_Chr05g0215381
- Lalb_Chr09g0325221

MapMan bin: RNA biosynthesis > RNA polymerase II-dependent transcription > transcription co-activation > TFIId complex > component HAF/TAF1
Identifier: 15.3.4.2.2
Parent bin: RNA biosynthesis > RNA polymerase II-dependent transcription > transcription co-activation > TFIId complex
